Pathway: Pyruvate metabolism - Aerococcus viridans
KEGG pathway avs00620
Organism: Aerococcus viridans (Prokaryotes > Bacteria > Bacilli > Aerococcus)
Genes are placed on KEGG's reference pathway by orthology. The organism may not use every step.
Class: Metabolism > Carbohydrate metabolism

[Pyruvate oxidation, pyruvate => acetyl-CoA (module M00307, complete in this genome)]
(1) Pyruvate + Thiamin diphosphate => 2-(alpha-Hydroxyethyl)thiamine diphosphate. Pyruvate + Thiamin diphosphate <=> 2-(alpha-Hydroxyethyl)thiamine diphosphate + CO2 (R00014, EC 1.2.4.1). Catalysed by pyruvate dehydrogenase E1 component subunit alpha: AWM76_07775; pyruvate dehydrogenase E1 component subunit beta: AWM76_07770.
(2) 2-(alpha-Hydroxyethyl)thiamine diphosphate + Enzyme N6-(lipoyl)lysine <=> [Dihydrolipoyllysine-residue acetyltransferase] S-acetyldihydrolipoyllysine + Thiamin diphosphate (R03270, EC 1.2.4.1). Catalysed by pyruvate dehydrogenase E1 component subunit alpha: AWM76_07775; pyruvate dehydrogenase E1 component subunit beta: AWM76_07770.
(3) [Dihydrolipoyllysine-residue acetyltransferase] S-acetyldihydrolipoyllysine <=> Acetyl-CoA + Enzyme N6-(dihydrolipoyl)lysine. Acetyl-CoA + Enzyme N6-(dihydrolipoyl)lysine <=> CoA + [Dihydrolipoyllysine-residue acetyltransferase] S-acetyldihydrolipoyllysine (R02569, EC 2.3.1.12). Catalysed by pyruvate dehydrogenase E2 component (dihydrolipoyllysine-residue acetyltransferase): AWM76_07765.
  Alternative to steps 1-3: Pyruvate => Acetyl-CoA. Pyruvate + CoA + NAD+ <=> Acetyl-CoA + CO2 + NADH + H+ (R00209, EC 1.2.1.104). Catalysed by pyruvate dehydrogenase E1 component subunit alpha: AWM76_07775; pyruvate dehydrogenase E1 component subunit beta: AWM76_07770; dihydrolipoyl dehydrogenase: AWM76_07760; pyruvate dehydrogenase E2 component (dihydrolipoyllysine-residue acetyltransferase): AWM76_07765.
(4) Enzyme N6-(dihydrolipoyl)lysine <=> Enzyme N6-(lipoyl)lysine. Enzyme N6-(dihydrolipoyl)lysine + NAD+ <=> Enzyme N6-(lipoyl)lysine + NADH + H+ (R07618, EC 1.8.1.4). Catalysed by dihydrolipoyl dehydrogenase: AWM76_07760.

[Phosphate acetyltransferase-acetate kinase pathway, acetyl-CoA => acetate (module M00579, complete in this genome)]
(1) Acetyl-CoA <=> Acetyl phosphate. Acetyl-CoA + Orthophosphate <=> CoA + Acetyl phosphate (R00230, EC 2.3.1.8). Catalysed by phosphate acetyltransferase: eutD (AWM76_06500).
(2) Acetyl phosphate <=> Acetate. ATP + Acetate <=> ADP + Acetyl phosphate (R00315, EC 2.7.2.1). Catalysed by acetate kinase: AWM76_04185.

[Further reactions]
  Phosphoenolpyruvate => Pyruvate. ATP + Pyruvate <=> ADP + Phosphoenolpyruvate (R00200, EC 2.7.1.40). Catalysed by pyruvate kinase: AWM76_06905, AWM76_03795.
  Pyruvate => Acetyl phosphate. Pyruvate + Orthophosphate + Oxygen <=> Acetyl phosphate + Hydrogen peroxide + CO2 (R00207, EC 1.2.3.3). Catalysed by pyruvate oxidase: AWM76_03655.
  Acetyl phosphate => Acetate. Acetyl phosphate + H2O <=> Acetate + Orthophosphate (R00317, EC 3.6.1.7). Catalysed by acylphosphatase: AWM76_03675.
  Acetyl-CoA + Formate <=> Pyruvate. Acetyl-CoA + Formate <=> CoA + Pyruvate (R00212, EC 2.3.1.54). Catalysed by formate C-acetyltransferase: AWM76_07045.
  Acetyl-CoA => Acetoacetyl-CoA. 2 Acetyl-CoA <=> CoA + Acetoacetyl-CoA (R00238, EC 2.3.1.9). Catalysed by acetyl-CoA C-acetyltransferase: AWM76_05465, AWM76_09535.
  Pyruvate => Oxaloacetate. ATP + Pyruvate + HCO3- <=> ADP + Orthophosphate + Oxaloacetate (R00344, EC 6.4.1.1). Catalysed by pyruvate carboxylase: AWM76_07725.
  Acetyl-CoA => Malonyl-CoA. ATP + Acetyl-CoA + HCO3- <=> ADP + Orthophosphate + Malonyl-CoA (R00742, EC 6.4.1.2). Catalysed by acetyl-CoA carboxylase, biotin carboxylase subunit: AWM76_04880, AWM76_05040; acetyl-CoA carboxylase carboxyl transferase subunit alpha: AWM76_05050; acetyl-CoA carboxylase carboxyl transferase subunit beta: AWM76_05045; acetyl-CoA carboxylase biotin carboxyl carrier protein: AWM76_04875, AWM76_05030.
  Acetyl-CoA <=> Acetate. Acetyl-CoA + Propanoate <=> Acetate + Propanoyl-CoA (R00928, EC 2.8.3.1). Catalysed by propionate CoA-transferase: AWM76_09185.
  Phosphoenolpyruvate => Pyruvate. Nucleoside triphosphate + Pyruvate <=> NDP + Phosphoenolpyruvate (R02320, EC 2.7.1.40). Catalysed by pyruvate kinase: AWM76_06905, AWM76_03795.
  (S)-Lactate <=> Pyruvate. (S)-Lactate + NAD+ <=> Pyruvate + NADH + H+ (R00703, EC 1.1.1.27). Catalysed by L-lactate dehydrogenase: AWM76_00030, AWM76_01805.
  Acetaldehyde <=> Acetyl-CoA. Acetaldehyde + CoA + NAD+ <=> Acetyl-CoA + NADH + H+ (R00228, EC 1.2.1.10). Catalysed by acetaldehyde dehydrogenase / alcohol dehydrogenase: AWM76_07035.
  Acetaldehyde <=> Acetate. Acetaldehyde + NAD+ + H2O <=> Acetate + NADH + H+ (R00710, EC 1.2.1.3). Catalysed by aldehyde dehydrogenase (NAD+): AWM76_06885.
  Ethanol <=> Acetaldehyde. Ethanol + NAD+ <=> Acetaldehyde + NADH + H+ (R00754, EC 1.1.1.1). Catalysed by S-(hydroxymethyl)glutathione dehydrogenase / alcohol dehydrogenase: AWM76_06120, AWM76_09250; acetaldehyde dehydrogenase / alcohol dehydrogenase: AWM76_07035.
  (R)-S-Lactoylglutathione => (R)-Lactate. (R)-S-Lactoylglutathione + H2O <=> Glutathione + (R)-Lactate (R01736, EC 3.1.2.6). Catalysed by hydroxyacylglutathione hydrolase: AWM76_08325, AWM76_01640.
  (R)-S-Lactoylglutathione <=> Methylglyoxal. (R)-S-Lactoylglutathione <=> Glutathione + Methylglyoxal (R02530, EC 4.4.1.5). Catalysed by lactoylglutathione lyase: AWM76_00295, AWM76_05825, AWM76_08905.

[Modules complete in this genome]
  Phosphate acetyltransferase-acetate kinase pathway, acetyl-CoA => acetate (M00579)
  Pyruvate oxidation, pyruvate => acetyl-CoA (M00307)
